DNA replication - Thermodesulfovibrio yellowstonii
KEGG pathway tye03030
Organism: Thermodesulfovibrio yellowstonii (Prokaryotes > Bacteria > Nitrospirota > Thermodesulfovibrio)
Projected from a reference pathway through KEGG orthologs, so not all of it need apply to this organism.
Class: Genetic Information Processing > Replication and repair

[Genes]
- THEYE_A0032: DNA polymerase III alpha subunit [K02342; EC 2.7.7.7]
- THEYE_A0037: DNA polymerase III PolC-type, putative [K02342; EC 2.7.7.7]
- THEYE_A0320: DNA polymerase III alpha subunit [K02337; EC 2.7.7.7]
- THEYE_A1068: DNA polymerase III subunit gamma/tau [K02343; EC 2.7.7.7]
- THEYE_A0384: DNA polymerase III, subunits gamma and tau [K02341; EC 2.7.7.7]
- THEYE_A1210: DNA polymerase III, delta subunit superfamily [K02340; EC 2.7.7.7]
- dnaN (THEYE_A0016): DNA polymerase III, beta subunit [K02338; EC 2.7.7.7]
- dnaB (THEYE_A0337): replicative DNA helicase [K02314; EC 5.6.2.3]
- dnaG (THEYE_A1028): DNA primase [K02316; EC 2.7.7.101]
- THEYE_A0794: single-strand binding protein family [K03111]
- rnhA (THEYE_A1032): RNase H [K03469; EC 3.1.26.4]
- rnhB (THEYE_A0822): ribonuclease HII [K03470; EC 3.1.26.4]
- ligA (THEYE_A2000): DNA ligase, NAD-dependent [K01972; EC 6.5.1.2]
